Organism: Rattus norvegicus

Inferred computationally, by protein orthology, from the curated human pathway; names of forms and residue numbers follow that pathway's proteins.

Steps in order:

(1) VLDLR binds RELN
VLDLR [plasma membrane] + RELN [extracellular region] → RELN:VLDLR [plasma membrane]
Where:
  RELN:VLDLR = complex of VLDLR, RELN
References, PMID: 9049633, 9861036, 10571241
Followed by: step 2

(2) RELN:VLDLR binds DAB1
DAB1 [cytosol] + RELN:VLDLR [plasma membrane] → RELN:VLDLR:DAB1 [plasma membrane]
Where:
  RELN:VLDLR:DAB1 = complex of DAB1, RELN:VLDLR
References, PMID: 23052211, 12446734
Followed by: step 3

(3) RELN:VLDLR:DAB1 binds SH3KBP1
RELN:VLDLR:DAB1 [plasma membrane] + Sh3kbp1 [cytosol] → RELN:VLDLR:DAB1:SH3KBP1 [plasma membrane]
Where:
  RELN:VLDLR:DAB1:SH3KBP1 = complex of RELN:VLDLR:DAB1, Sh3kbp1
References, PMID: 23506116
Followed by: step 4

(4) FYN phosphorylates DAB1 in RELN:VLDLR:DAB1:SH3KBP1
3 ATP [cytosol] + RELN:VLDLR:DAB1:SH3KBP1 [plasma membrane] → RELN:VLDLR:p-Y198,220,232-DAB1:SH3KBP1 [plasma membrane] + 3 ADP [cytosol]
Catalysed by: Fyn [cytosol], protein tyrosine kinase activity (EC 2.7.10.2)
Where:
  RELN:VLDLR:p-Y198,220,232-DAB1:SH3KBP1 = complex of phospho-Dab1, VLDLR, RELN, Sh3kbp1
  phospho-Dab1: with O4'-phospho-L-tyrosine at 198, O4'-phospho-L-tyrosine at 220, O4'-phospho-L-tyrosine at 232
References, PMID: 16529723, 23052211, 17350651, 23506116

Genes (5): Dab1, Fyn, Reln, Sh3kbp1, Vldlr

These steps make up the pathway: Reelin signalling pathway
Reactome R-RNO-8866376

Part of: Axon guidance

References, PMID: 23352928, 22981949